Organism: Fructilactobacillus sanfranciscensis TMW 1.1304. Proteins placed by automatic annotation (unreviewed entries).

Sub-pathway: UMP from uracil
Step 1 of 1: uracil phosphoribosyltransferase (EC 2.4.2.9). Genes: upp (LSA_09470, G2KWF3)
  UMP + diphosphate = 5-phospho-alpha-D-ribose 1-diphosphate + uracil [RHEA:13017]

Sub-pathway: UMP from uridine
Step 1 of 1: uridine/cytidine kinase (EC 2.7.1.48). Genes: udk (LSA_06390, G2KW86)
  cytidine + ATP = CMP + ADP + H(+) [RHEA:24674]
  uridine + ATP = UMP + ADP + H(+) [RHEA:16825]

Pathway: UMP biosynthesis via salvage pathway (pyrimidine metabolism) in Fructilactobacillus sanfranciscensis TMW 1.1304.
